DTDP-L-rhamnose biosynthesis in Seonamhaeicola sediminis

Class: Carbohydrate biosynthesis. Proteins placed by automatic annotation (unreviewed entries).

Member: dTDP-4-dehydrorhamnose 3,5-epimerase (EC 5.1.3.13). Genes: rfbC (E1J38_004220, A0A562YGK3)
  dTDP-4-dehydro-6-deoxy-alpha-D-glucose = dTDP-4-dehydro-beta-L-rhamnose [RHEA:16969]
Member: dTDP-4-dehydrorhamnose reductase (EC 1.1.1.133). Genes: E1J38_008360 (A0A562YEV3), rfbD (E1J38_004215, A0A562YHG0)
  dTDP-beta-L-rhamnose + NADP(+) = dTDP-4-dehydro-beta-L-rhamnose + NADPH + H(+) [RHEA:21796]
